Thiamine diphosphate biosynthesis in Trichodelitschia bisporula

Class: Cofactor biosynthesis. Proteins placed by automatic annotation (unreviewed entries).

Sub-pathway: thiamine phosphate from 4-amino-2-methyl-5-diphosphomethylpyrimidine and 4-methyl-5-(2-phosphoethyl)-thiazole
Step 1 of 1: thiamine phosphate synthase (EC 2.5.1.3); hydroxyethylthiazole kinase (EC 2.7.1.50). Genes: EJ06DRAFT_509863 (A0A6G1HY13)
  4-methyl-5-(2-phosphooxyethyl)-thiazole + 4-amino-2-methyl-5-(diphosphooxymethyl)pyrimidine + H(+) = thiamine phosphate + diphosphate [RHEA:22328]
  2-(2-carboxy-4-methylthiazol-5-yl)ethyl phosphate + 4-amino-2-methyl-5-(diphosphooxymethyl)pyrimidine + 2 H(+) = thiamine phosphate + CO2 + diphosphate [RHEA:47848]
  2-[(2R,5Z)-2-carboxy-4-methylthiazol-5(2H)-ylidene]ethyl phosphate + 4-amino-2-methyl-5-(diphosphooxymethyl)pyrimidine + 2 H(+) = thiamine phosphate + CO2 + diphosphate [RHEA:47844]
  5-(2-hydroxyethyl)-4-methylthiazole + ATP = 4-methyl-5-(2-phosphooxyethyl)-thiazole + ADP + H(+) [RHEA:24212]
